One subsystem of EMBL GEMs Acinetobacter gerneri DSM 14967 CIP 107464, a genome-scale metabolic model of Acinetobacter gerneri DSM 14967 CIP 107464: 3 reactions and 1 gene.
The model file names no subsystems; reactions are grouped by the subsystem or pathway that their identifiers have in BiGG, VMH, KEGG or MetaCyc, so a group may be only a fragment of its pathway.

- H2O + S-Ribosyl-L-homocysteine → L-Homocysteine + D-Ribose in the cytosol. 5 deoxyribos 5 ylhomocysteinase (EC 4.4.1.21), no gene assigned.
- Reduced thioredoxin + L methionine R oxide → H2O + L-Methionine + Oxidized thioredoxin in the cytosol. L methionine R oxide reductase  trdrd, encoded by msrB [WP_004866470_1].
- Hydrogen peroxide + L-Methionine → H2O + L methionine R oxide in the cytosol. L methionine R oxide  H2O2, encoded by msrB [WP_004866470_1].

Subsystem: Amino acids and related molecules